Pathway: Selenocompound metabolism - Fusarium verticillioides
KEGG pathway fvr00450
Organism: Fusarium verticillioides (Eukaryotes > Fungi > Ascomycetes > Sordariomycetes)
Projected from a reference pathway through KEGG orthologs, so not all of it need apply to this organism.
Class: Metabolism > Metabolism of other amino acids

Reactions
  Selenate => Adenylyl selenate. ATP + Selenate <=> Diphosphate + Adenylyl selenate (R04929, EC 2.7.7.4). Catalysed by sulfate adenylyltransferase: FVEG_02472.
  Se-Methyl-L-selenocysteine => Methaneselenol. Se-Methyl-L-selenocysteine + H2O <=> Pyruvate + Ammonia + Methaneselenol (R09366, EC 4.4.1.1). Catalysed by cystathionine gamma-lyase: FVEG_01304.
  L-Selenocysteine => L-Selenocystathionine. O-Phosphorylhomoserine + L-Selenocysteine <=> L-Selenocystathionine + Orthophosphate (R04944, EC 2.5.1.48). Catalysed by cystathionine gamma-synthase: FVEG_00960, FVEG_05093.
  L-Selenocystathionine => Selenohomocysteine. L-Selenocystathionine + H2O <=> Selenohomocysteine + Ammonia + Pyruvate (R04941, EC 4.4.1.13). Catalysed by cysteine-S-conjugate beta-lyase: FVEG_07318.
  Selenohomocysteine => L-Selenomethionine. Selenohomocysteine + 5-Methyltetrahydropteroyltri-L-glutamate <=> L-Selenomethionine + Tetrahydropteroyltri-L-glutamate (R09365, EC 2.1.1.14). Catalysed by 5-methyltetrahydropteroyltriglutamate--homocysteine methyltransferase: FVEG_11500.
  L-Selenomethionine => Methaneselenol. L-Selenomethionine + H2O <=> Methaneselenol + Ammonia + 2-Oxobutanoate (R04770, EC 4.4.1.1). Catalysed by cystathionine gamma-lyase: FVEG_01304.
  L-Selenomethionine => Selenomethionyl-tRNA(Met). ATP + L-Selenomethionine + tRNA(Met) <=> AMP + Diphosphate + Selenomethionyl-tRNA(Met) (R04773, EC 6.1.1.10). Catalysed by methionyl-tRNA synthetase: FVEG_02055, FVEG_04524.
  L-Selenocysteine => L-Selenocystathionine. O-Succinyl-L-homoserine + L-Selenocysteine <=> L-Selenocystathionine + Succinate (R04946, EC 2.5.1.48). Catalysed by cystathionine gamma-synthase: FVEG_00960, FVEG_05093.
  Selenite => Hydrogen selenide. Hydrogen selenide + 3 NADP+ + 3 H2O <=> Selenite + 3 NADPH + 5 H+ (R03596, EC 1.8.1.9). Catalysed by thioredoxin reductase (NADPH): FVEG_00627.
  Methylselenic acid => Methaneselenol. 2 NADPH + 2 H+ + Methylselenic acid <=> 2 NADP+ + 2 H2O + Methaneselenol (R09372, EC 1.8.1.9). Catalysed by thioredoxin reductase (NADPH): FVEG_00627.
